L-arginine biosynthesis in Ottowia oryzae

Class: Amino-acid biosynthesis. Proteins placed by automatic annotation (unreviewed entries).

Sub-pathway: N(2)-acetyl-L-ornithine from L-glutamate
Step 1 of 4: amino-acid N-acetyltransferase (EC 2.3.1.1). Genes: argA (C6570_11420, A0A2S0MFV2)
  L-glutamate + acetyl-CoA = N-acetyl-L-glutamate + CoA + H(+) [RHEA:24292]
Step 1 of 4: amino-acid N-acetyltransferase (EC 2.3.1.1); glutamate N-acetyltransferase (EC 2.3.1.35). Genes: argJ (C6570_17535, A0A2S0MJ87)
  L-glutamate + acetyl-CoA = N-acetyl-L-glutamate + CoA + H(+) [RHEA:24292]
  N(2)-acetyl-L-ornithine + L-glutamate = N-acetyl-L-glutamate + L-ornithine [RHEA:15349]
Step 2 of 4: acetylglutamate kinase (EC 2.7.2.8). Genes: argB (C6570_00715, A0A2S0MAN0)
  N-acetyl-L-glutamate + ATP = N-acetyl-L-glutamyl 5-phosphate + ADP [RHEA:14629]
Step 3 of 4: N-acetyl-gamma-glutamyl-phosphate reductase (EC 1.2.1.38). Genes: argC (C6570_03695, A0A2S0MJ79)
  N-acetyl-L-glutamate 5-semialdehyde + phosphate + NADP(+) = N-acetyl-L-glutamyl 5-phosphate + NADPH + H(+) [RHEA:21588]
Step 4 of 4: acetylornithine transaminase (EC 2.6.1.11). Genes: argD (C6570_12655, A0A2S0MGW1)
  N(2)-acetyl-L-ornithine + 2-oxoglutarate = N-acetyl-L-glutamate 5-semialdehyde + L-glutamate [RHEA:18049]

Sub-pathway: carbamoyl phosphate from bicarbonate
Step 1 of 1: carbamoyl-phosphate synthase (glutamine-hydrolyzing) (EC 6.3.5.5). Genes: carA (C6570_13990, A0A2S0MH47)
  hydrogencarbonate + L-glutamine + 2 ATP + H2O = carbamoyl phosphate + L-glutamate + 2 ADP + phosphate + 2 H(+) [RHEA:18633]
  L-glutamine + H2O = L-glutamate + NH4(+) [RHEA:15889]
Step 1 of 1: carbamoyl-phosphate synthase (glutamine-hydrolyzing) (EC 6.3.5.5); carbamoyl-phosphate synthase (ammonia) (EC 6.3.4.16). Genes: carB (C6570_13970, A0A2S0MH61)
  hydrogencarbonate + L-glutamine + 2 ATP + H2O = carbamoyl phosphate + L-glutamate + 2 ADP + phosphate + 2 H(+) [RHEA:18633]
  hydrogencarbonate + NH4(+) + 2 ATP = carbamoyl phosphate + 2 ADP + phosphate + 2 H(+) [RHEA:18029]

Sub-pathway: L-arginine from L-ornithine and carbamoyl phosphate
Step 1 of 3: ornithine carbamoyltransferase (EC 2.1.3.3). Genes: argF (C6570_12660, A0A2S0MGH1)
  carbamoyl phosphate + L-ornithine = L-citrulline + phosphate + H(+) [RHEA:19513]
Step 2 of 3: argininosuccinate synthase (EC 6.3.4.5). Genes: argG (C6570_05215, A0A2S0MD36)
  L-citrulline + L-aspartate + ATP = 2-(N(omega)-L-arginino)succinate + AMP + diphosphate + H(+) [RHEA:10932]
Step 3 of 3: argininosuccinate lyase (EC 4.3.2.1). Genes: argH (C6570_10890, A0A2S0MG34)
  2-(N(omega)-L-arginino)succinate = fumarate + L-arginine [RHEA:24020]
